Pathway: Alanine, aspartate and glutamate metabolism - Advenella mimigardefordensis
KEGG pathway amim00250
Organism: Advenella mimigardefordensis (Prokaryotes > Bacteria > Betaproteobacteria > Advenella)
Derived from the reference map by orthology, which does not show that the pathway is active here.
Class: Metabolism > Amino acid metabolism

[GABA (gamma-Aminobutyrate) shunt (module M00027, complete in this genome)]
Step 1: L-Glutamate => 4-Aminobutanoate. L-Glutamate <=> 4-Aminobutanoate + CO2 (R00261, EC 4.1.1.15). Catalysed by glutamate decarboxylase: MIM_c25150.
Step 2: 4-Aminobutanoate <=> Succinate semialdehyde. 4-Aminobutanoate + Pyruvate <=> Succinate semialdehyde + L-Alanine (R10178, EC 2.6.1.96). Catalysed by 4-aminobutyrate---pyruvate transaminase: MIM_c39140.
Step 3: Succinate semialdehyde => Succinate. Succinate semialdehyde + NAD+ + H2O <=> Succinate + NADH + H+ (R00713, EC 1.2.1.16). Catalysed by succinate-semialdehyde dehydrogenase / glutarate-semialdehyde dehydrogenase: gabD1 (MIM_c17500), gabD2 (MIM_c20730), gabD3 (MIM_c27410), gabD4 (MIM_c31020), MIM_c39220. Alternatively: Succinate semialdehyde + NADP+ + H2O <=> Succinate + NADPH + H+ (R00714, EC 1.2.1.16, 1.2.1.79). Catalysed by succinate-semialdehyde dehydrogenase / glutarate-semialdehyde dehydrogenase: gabD1, gabD2, gabD3, gabD4, MIM_c39220.

[Further reactions]
L-Glutamate <=> Ammonia + 2-Oxoglutarate. L-Glutamate + NAD+ + H2O <=> 2-Oxoglutarate + Ammonia + NADH + H+ (R00243, EC 1.4.1.3). Catalysed by glutamate dehydrogenase (NAD(P)+): gdhA2 (MIM_c19650).
L-Glutamate <=> Ammonia + 2-Oxoglutarate. L-Glutamate + NADP+ + H2O <=> 2-Oxoglutarate + Ammonia + NADPH + H+ (R00248, EC 1.4.1.13, 1.4.1.3, 1.4.1.4). Catalysed by glutamate dehydrogenase (NAD(P)+): gdhA2; glutamate dehydrogenase (NADP+): gdhA1 (MIM_c12200); glutamate synthase (NADPH) large chain: gltB (MIM_c04730); glutamate synthase (NADPH) small chain: gltD (MIM_c04740).
L-Glutamine + 2-Oxoglutarate => L-Glutamate. 2 L-Glutamate + NADP+ <=> L-Glutamine + 2-Oxoglutarate + NADPH + H+ (R00114, EC 1.4.1.13). Catalysed by glutamate synthase (NADPH) large chain: gltB; glutamate synthase (NADPH) small chain: gltD.
L-Glutamate => L-Glutamine. ATP + L-Glutamate + Ammonia <=> ADP + Orthophosphate + L-Glutamine (R00253, EC 6.3.1.2). Catalysed by glutamine synthetase: glnA (MIM_c18940).
L-Glutamine => Ammonia + L-Glutamate. L-Glutamine + H2O <=> L-Glutamate + Ammonia (R00256, EC 6.3.5.5). Catalysed by carbamoyl-phosphate synthase large subunit: carB (MIM_c26080); carbamoyl-phosphate synthase small subunit: carA (MIM_c26090).
L-Glutamine => Carbamoyl phosphate. 2 ATP + L-Glutamine + HCO3- + H2O <=> 2 ADP + Orthophosphate + L-Glutamate + Carbamoyl phosphate (R00575, EC 6.3.5.5). Catalysed by carbamoyl-phosphate synthase large subunit: carB; carbamoyl-phosphate synthase small subunit: carA.
L-Glutamine => D-Glucosamine 6-phosphate. L-Glutamine + D-Fructose 6-phosphate <=> L-Glutamate + D-Glucosamine 6-phosphate (R00768, EC 2.6.1.16). Catalysed by glutamine---fructose-6-phosphate transaminase (isomerizing): glmS (MIM_c04450).
L-Glutamine => 5-Phosphoribosylamine. 5-Phosphoribosylamine + Diphosphate + L-Glutamate <=> L-Glutamine + 5-Phospho-alpha-D-ribose 1-diphosphate + H2O (R01072, EC 2.4.2.14). Catalysed by amidophosphoribosyltransferase: purF (MIM_c19260).
(S)-1-Pyrroline-5-carboxylate <=> L-Glutamate. (S)-1-Pyrroline-5-carboxylate + NAD+ + 2 H2O <=> L-Glutamate + NADH + H+ (R00707, EC 1.2.1.88). Catalysed by RHH-type transcriptional regulator, proline utilization regulon repressor / proline dehydrogenase / delta 1-pyrroline-5-carboxylate dehydrogenase: putA (MIM_c06570).
(S)-1-Pyrroline-5-carboxylate <=> L-Glutamate. (S)-1-Pyrroline-5-carboxylate + NADP+ + 2 H2O <=> L-Glutamate + NADPH + H+ (R00708, EC 1.2.1.88). Catalysed by RHH-type transcriptional regulator, proline utilization regulon repressor / proline dehydrogenase / delta 1-pyrroline-5-carboxylate dehydrogenase: putA.
L-Aspartate <=> Oxaloacetate. L-Aspartate + 2-Oxoglutarate <=> Oxaloacetate + L-Glutamate (R00355, EC 2.6.1.1). Catalysed by aspartate aminotransferase: MIM_c08450, aspC2 (MIM_c19960).
L-Aspartate => Oxaloacetate. L-Aspartate + H2O + Oxygen <=> Oxaloacetate + Ammonia + Hydrogen peroxide (R00357, EC 1.4.3.16). Catalysed by L-aspartate oxidase: nadB (MIM_c01320).
L-Asparagine => L-Aspartate. L-Asparagine + H2O <=> L-Aspartate + Ammonia (R00485, EC 3.5.1.1). Catalysed by L-asparaginase: ansA1 (MIM_c06360), MIM_c08120, MIM_c25380, ansA2 (MIM_c28910), ansB (MIM_c31570), MIM_c31850; L-asparaginase / beta-aspartyl-peptidase: iaaA (MIM_c05880).
L-Aspartate <=> D-Aspartate (R00491, EC 5.1.1.13). Catalysed by aspartate racemase: MIM_c05960.
L-Aspartate <=> L-Asparagine. ATP + L-Aspartate + L-Glutamine + H2O <=> AMP + Diphosphate + L-Asparagine + L-Glutamate (R00578, EC 6.3.5.4). Catalysed by asparagine synthase (glutamine-hydrolysing): MIM_c32540.
L-Aspartate => N6-(1,2-Dicarboxyethyl)-AMP. GTP + IMP + L-Aspartate <=> GDP + Orthophosphate + N6-(1,2-Dicarboxyethyl)-AMP (R01135, EC 6.3.4.4). Catalysed by adenylosuccinate synthase: purA (MIM_c17990).
N6-(1,2-Dicarboxyethyl)-AMP => Fumarate. N6-(1,2-Dicarboxyethyl)-AMP <=> Fumarate + AMP (R01083, EC 4.3.2.2). Catalysed by adenylosuccinate lyase: purB (MIM_c23160).
L-Aspartate => N-Carbamoyl-L-aspartate. Carbamoyl phosphate + L-Aspartate <=> Orthophosphate + N-Carbamoyl-L-aspartate (R01397, EC 2.1.3.2). Catalysed by aspartate carbamoyltransferase catalytic subunit: pyrB (MIM_c29550).
L-Aspartate => N-(L-Arginino)succinate. ATP + L-Citrulline + L-Aspartate <=> AMP + Diphosphate + N-(L-Arginino)succinate (R01954, EC 6.3.4.5). Catalysed by argininosuccinate synthase: argG (MIM_c15740).
N-(L-Arginino)succinate => Fumarate. N-(L-Arginino)succinate <=> Fumarate + L-Arginine (R01086, EC 4.3.2.1). Catalysed by argininosuccinate lyase: MIM_c16970, argH1 (MIM_c21370), argH2 (MIM_c30460).

[Modules complete in this genome]
GABA (gamma-Aminobutyrate) shunt (M00027)
